Lipid metabolism > sphingolipid metabolism > ceramide biosynthesis > serine C-palmitoyltransferase activity > serine C-palmitoyltransferase complex > catalytic subunit LCB1
Oryza sativa Japonica Group, MapMan bin assignment (MapMan store resource 541)

Identifier: 5.4.1.1.1.1
Parent bin: Lipid metabolism > sphingolipid metabolism > ceramide biosynthesis > serine C-palmitoyltransferase activity > serine C-palmitoyltransferase complex

Genes assigned to this bin (3):
- LOC4331075 (long chain base biosynthesis protein 1b-like)
- LOC4348231 (long chain base biosynthesis protein 1c-like)
- LOC4332274 (long chain base biosynthesis protein 1a-like)
